Tyrosine, Tryptophan, and Phenylalanine Metabolism in Leptothrix cholodnii SP 6
Subsystem of EMBL GEMs Leptothrix cholodnii SP 6, a genome-scale metabolic model of Leptothrix cholodnii SP 6. It holds 20 reactions and 28 genes.
The model file names no subsystems; reactions are grouped by the subsystem or pathway that their identifiers have in BiGG, VMH, KEGG or MetaCyc, so a group may be only a fragment of its pathway.

1. 3-deoxy-D-arabino-heptulosonate 7-phosphate synthetase, EC 2.5.1.54
   D-Erythrose 4-phosphate + H2O + Phosphoenolpyruvate → 2-Dehydro-3-deoxy-D-arabino-heptonate 7-phosphate + Phosphate  (cytosol)
   Genes: WP_012345974.1

2. 3-dehydroquinate synthase, EC 4.2.3.4
   2-Dehydro-3-deoxy-D-arabino-heptonate 7-phosphate → 3-Dehydroquinate + Phosphate  (cytosol)
   Genes: WP_012348405.1

3. 3-dehydroquinate dehydratase, irreversible, EC 4.2.1.10
   3-Dehydroquinate → 3-Dehydroshikimate + H2O  (cytosol)
   Genes: WP_012345454.1

4. Shikimate dehydrogenase, EC 1.1.1.282
   3-Dehydroshikimate + H+ + NADPH ⇌ NADP+ + Shikimate  (cytosol)
   Genes: WP_012345456.1 or WP_012347435.1 or WP_012348686.1

5. Shikimate kinase, EC 2.7.1.71
   ATP + Shikimate → ADP + H+ + Shikimate 5-phosphate  (cytosol)
   Genes: WP_012348406.1 or WP_012348659.1

6. 3-phosphoshikimate 1-carboxyvinyltransferase, EC 2.5.1.19
   Phosphoenolpyruvate + Shikimate 5-phosphate ⇌ 5-O-(1-Carboxyvinyl)-3-phosphoshikimate + Phosphate  (cytosol)
   Genes: WP_012345996.1 or WP_012345997.1

7. Chorismate synthase, EC 4.2.3.5
   5-O-(1-Carboxyvinyl)-3-phosphoshikimate → Chorismate + Phosphate  (cytosol)
   Genes: WP_012346555.1

8. Anthranilate synthase, EC 4.1.3.27
   Chorismate + L-Glutamine → Anthranilate + L-Glutamate + H+ + Pyruvate  (cytosol)
   Genes: WP_012347711.1 or WP_043705649.1 or (WP_012348878.1 and WP_012348897.1)

9. Anthranilate phosphoribosyltransferase, EC 2.4.2.18
   Anthranilate + 5-Phospho-alpha-D-ribose 1-diphosphate → Diphosphate + N-(5-Phospho-D-ribosyl)anthranilate  (cytosol)
   Genes: WP_012347711.1 or WP_012348877.1

10. Phosphoribosylanthranilate isomerase (irreversible), EC 5.3.1.24
   N-(5-Phospho-D-ribosyl)anthranilate → 1-(2-Carboxyphenylamino)-1-deoxy-D-ribulose 5-phosphate  (cytosol)
   Genes: WP_012346709.1 or WP_012348201.1

11. Indole-3-glycerol-phosphate synthase, EC 4.1.1.48
   1-(2-Carboxyphenylamino)-1-deoxy-D-ribulose 5-phosphate + H+ → C'-(3-Indolyl)-glycerol 3-phosphate + CO2 + H2O  (cytosol)
   Genes: WP_012348876.1

12. Tryptophan synthase (indoleglycerol phosphate), EC 4.2.1.20
   C'-(3-Indolyl)-glycerol 3-phosphate + L-Serine → Glyceraldehyde 3-phosphate + H2O + L-Tryptophan  (cytosol)
   Genes: WP_012346710.1 and WP_012346711.1

13. Tryptophan synthase (indoleglycerol phosphate), EC 4.2.1.20
   C'-(3-Indolyl)-glycerol 3-phosphate → Glyceraldehyde 3-phosphate + Indole  (cytosol)
   Genes: WP_012346711.1

14. Tryptophan synthase (indole), EC 4.2.1.20
   Indole + L-Serine → H2O + L-Tryptophan  (cytosol)
   Genes: WP_012346710.1

15. Phenylalanine transaminase, EC 2.6.1.9
   2-Oxoglutarate + L-Phenylalanine ⇌ L-Glutamate + Phenylpyruvate  (cytosol)
   Genes: WP_012345958.1 or WP_012346082.1 or WP_012346525.1 or WP_012347621.1 or WP_012348540.1 or WP_043703953.1

16. Tyrosine transaminase, EC 2.6.1.1, 2.6.1.5, 2.6.1.57
   2-Oxoglutarate + L-Tyrosine ⇌ 3-(4-Hydroxyphenyl)pyruvate + L-Glutamate  (cytosol)
   Genes: WP_012345958.1 or WP_012346082.1 or WP_012346525.1 or WP_012347621.1

17. Chorismate mutase, EC 5.4.99.5
   Chorismate → Prephenate  (cytosol)
   Genes: WP_012345995.1

18. Prephenate dehydrogenase, EC 1.3.1.12
   NAD+ + Prephenate → 3-(4-Hydroxyphenyl)pyruvate + CO2 + NADH  (cytosol)
   Genes: WP_012345996.1

19. Prephenate dehydratase, EC 4.2.1.91
   H+ + Prephenate → CO2 + H2O + Phenylpyruvate  (cytosol)
   Genes: WP_012345995.1

20. Quinate dehydrogenase, EC 1.1.1.282
   NAD+ + Quinate ⇌ 3-Dehydroquinate + 2 H+ + NADH  (cytosol)
   Genes: WP_012345456.1

Genes: WP_012347711.1, WP_012348877.1, WP_043705649.1, WP_012348878.1, WP_012348897.1, WP_012345995.1, WP_012346555.1, WP_012345974.1, WP_012348405.1, WP_012345454.1, WP_012348876.1, WP_012345958.1, WP_012346082.1, WP_012346525.1, WP_012347621.1, WP_012348540.1, WP_043703953.1, WP_012345996.1, WP_012346709.1, WP_012348201.1, WP_012345997.1, WP_012345456.1, WP_012347435.1, WP_012348686.1, WP_012348406.1, WP_012348659.1, WP_012346710.1, WP_012346711.1